One subsystem of Gut microbiome atlas model msp_1982, a genome-scale metabolic model of unclassified Bacteroides (metagenomic species pangenome msp_1982): 16 reactions.
The model file names no subsystems; reactions are grouped by the subsystem or pathway that their identifiers have in BiGG, VMH, KEGG or MetaCyc, so a group may be only a fragment of its pathway.

- ATP + CoA + Acetate + H+ -> PPi + AMP + Acetyl-CoA in the cytosol. Acetate:CoA ligase (AMP-forming) (EC 6.2.1.1), no gene assigned.
- 2-Phospho-D-glycerate <-> H2O + Phosphoenolpyruvate in the cytosol. 2-Phospho-D-glycerate hydro-lyase (EC 4.2.1.11), no gene assigned.
- ADP + Phosphoenolpyruvate -> ATP + Pyruvate in the cytosol. ATP:pyruvate O2-phosphotransferase (EC 2.7.1.40), no gene assigned.
- Pyruvate + TPP + H+ -> CO2 + 2-Hydroxyethyl-ThPP in the cytosol. pyruvate:thiamin diphosphate acetaldehydetransferase (EC 1.2.4.1, 2.2.1.6, 4.1.1.1), no gene assigned.
- Lipoamide + 2-Hydroxyethyl-ThPP -> TPP + S-Acetyldihydrolipoamide in the cytosol. 2-(alpha-Hydroxyethyl)thiamine diphosphate:lipoamide (EC 1.2.4.1), no gene assigned.
- CoA + Pyruvate + 2 Oxidizedferredoxin -> CO2 + Acetyl-CoA + 2 H+ + 2 Reducedferredoxin in the cytosol. pyruvate:ferredoxin 2-oxidoreductase (CoA-acetylating) (EC 1.2.7.1), no gene assigned.
- Glucose-1-phosphate <-> D-glucose-6-phosphate in the cytosol. alpha-D-Glucose 1-phosphate 1,6-phosphomutase (EC 5.4.2.2, 5.4.2.5), no gene assigned.
- D-glucose-6-phosphate <-> beta-D-Glucose 6-phosphate in the cytosol. alpha-D-Glucose 6-phosphate ketol-isomerase (EC 5.1.3.15, 5.3.1.9), no gene assigned.
- beta-D-Glucose 6-phosphate <-> D-fructose-6-phosphate in the cytosol. beta-D-Glucose 6-phosphate ketol-isomerase (EC 5.3.1.9), no gene assigned.
- Glyceraldehyde3-phosphate <-> Glycerone-phosphate in the cytosol. D-Glyceraldehyde-3-phosphate ketol-isomerase (EC 5.3.1.1), no gene assigned.
- 2-Phospho-D-glycerate <-> 3-Phosphoglycerate in the cytosol. 2-Phospho-D-glycerate 2,3-phosphomutase (EC 5.4.2.1, 5.4.2.4), no gene assigned.
- D-Glucose <-> beta-D-Glucose in the cytosol. alpha-D-Glucose 1-epimerase (EC 5.1.3.3), no gene assigned.
- ATP + beta-D-Glucose -> ADP + beta-D-Glucose 6-phosphate in the cytosol. ATP:D-glucose 6-phosphotransferase (EC 2.7.1.1, 2.7.1.2), no gene assigned.
- D-Glucose + H+ + Protein N-pros-phosphohistidine -> D-glucose-6-phosphate + Protein histidine in the cytosol. Protein-N(pai)-phosphohistidine:sugar N(pai)-phosphotransferase (EC 2.7.1.69), no gene assigned.
- H+ + Salicin + Protein N-pros-phosphohistidine -> Salicin-6P + Protein histidine in the cytosol. Protein-N(pai)-phosphohistidine:sugar N(pai)-phosphotransferase (EC 2.7.1.69), no gene assigned.
- H+ + Ursin + Protein N-pros-phosphohistidine -> Arbutin-6P + Protein histidine in the cytosol. Protein-N(pai)-phosphohistidine:sugar N(pai)-phosphotransferase (EC 2.7.1.69), no gene assigned.

Subsystem: Glycolysis / Gluconeogenesis